Coenzyme F420 biosynthesis in Saccharothrix espanaensis DSM 44229

Class: Cofactor biosynthesis. Proteins placed by automatic annotation (unreviewed entries).

Member: phosphoenolpyruvate guanylyltransferase (EC 2.7.7.105). Genes: fbiD (BN6_71830, K0KCV1)
  phosphoenolpyruvate + GTP + H(+) = enolpyruvoyl-2-diphospho-5'-guanosine + diphosphate [RHEA:30519]
